CTP biosynthesis via de novo pathway in Plasmodium falciparum

Class: Pyrimidine metabolism. Proteins placed by automatic annotation (unreviewed entries).

Sub-pathway: CTP from UDP
Step 2 of 2: CTP synthase (glutamine hydrolyzing) (EC 6.3.4.2). Genes: Q27725, Q9TX46
  UTP + L-glutamine + ATP + H2O = CTP + L-glutamate + ADP + phosphate + 2 H(+) [RHEA:26426]
